A KEGG organism pathway
Organism: Phaeobacter piscinae (Prokaryotes > Bacteria > Alphaproteobacteria > Phaeobacter)
Projected from a reference pathway through KEGG orthologs, so not all of it need apply to this organism.

Genes
- PhaeoP14_00608: DNA polymerase III, epsilon subunit [K02342; EC 2.7.7.7]
- dnaQ (PhaeoP14_03326): DNA polymerase III subunit epsilon [K02342; EC 2.7.7.7]
- dnaE2 (PhaeoP14_02571): DNA polymerase III subunit alpha [K02337; EC 2.7.7.7]
- dnaX (PhaeoP14_02798): DNA polymerase III subunit tau [K02343; EC 2.7.7.7]
- PhaeoP14_00721: DNA polymerase III, gamma/tau subunit [K02341; EC 2.7.7.7]
- PhaeoP14_03139: DNA polymerase 3-like protein [K02340; EC 2.7.7.7]
- PhaeoP14_01789: DNA polymerase III, chi subunit [K02339; EC 2.7.7.7]
- dnaN (PhaeoP14_00002): DNA polymerase III subunit beta [K02338; EC 2.7.7.7]
- dnaB (PhaeoP14_01007): replicative DNA helicase DnaB [K02314; EC 5.6.2.3]
- dnaG (PhaeoP14_00800): DNA primase DnaG [K02316; EC 2.7.7.101]
- ssb (PhaeoP14_01315): single-stranded DNA-binding protein Ssb [K03111]
- rnhA (PhaeoP14_02960): ribonuclease H [K03469; EC 3.1.26.4]
- rnhB (PhaeoP14_03156): ribonuclease HII [K03470; EC 3.1.26.4]
- polA (PhaeoP14_00070): DNA polymerase I [K02335; EC 2.7.7.7]
- ligA (PhaeoP14_01340): DNA ligase LigA [K01972; EC 6.5.1.2]

The pathway described above: DNA replication - Phaeobacter piscinae
KEGG pathway ppic03030
Class: Genetic Information Processing > Replication and repair

A complex network of interacting proteins and enzymes is required for DNA replication. Generally, DNA replication follows a multistep enzymatic pathway. At the DNA replication fork, a DNA helicase (DnaB or MCM complex) precedes the DNA synthetic machinery and unwinds the duplex parental DNA in cooperation with the SSB or RPA. On the leading strand, replication occurs continuously in a 5 to 3 direction, whereas on the lagging strand, DNA replication occurs discontinuously by synthesis and joining of short Okazaki fragments. In prokaryotes, the leading strand replication apparatus consists of a DNA polymerase (pol III core), a sliding clamp (beta), and a clamp loader (gamma delta complex). The DNA primase (DnaG) is needed to form RNA primers. Normally, during replication of the lagging-strand DNA template, an RNA primer is removed either by an RNase H or by the 5 to 3 exonuclease activity of DNA pol I, and the DNA ligase joins the Okazaki fragments. In eukaryotes, three DNA polymerases (alpha, delta, and epsilon) have been identified. DNA primase forms a permanent complex with DNA polymerase alpha. PCNA and RFC function as a clamp and a clamp loader. FEN 1 and RNase H1 remove the RNA from the Okazaki fragments and DNA ligase I joins the DNA.
